Organism: Danio rerio

Receptors in cell-cell communication lists:
1. eng (Endoglin): listed by ConnectomeDB2025; inferred from the human pair; PMID 21708981
2. lrp1ab: listed by ConnectomeDB2025; inferred from the human pair; PMID 36028175
3. stab1: listed by ConnectomeDB2025; inferred from the human pair; PMID 16670288
4. vcam1b: listed by ConnectomeDB2025; inferred from the human pair; PMID 17178915

Ligand: sparc